Organism: Vanilla planifolia
Source: MapMan bin assignment (PLAZA 5.0)

Genes assigned to this bin (2):
- HPP92_017152
- HPP92_017436

MapMan bin: Cytoskeleton organisation > microfilament network > actin organisation > regulator protein (CAP1)
Identifier: 20.2.3.2
Parent bin: Cytoskeleton organisation > microfilament network > actin organisation
